Ppolonicum (Penicillium-GEMs): gliotoxin biosynthesis
Organism: Penicillium polonicum
4 reactions and 4 genes.
The model file names no subsystems; reactions are grouped by the subsystem or pathway that their identifiers have in BiGG, VMH, KEGG or MetaCyc, so a group may be only a fragment of its pathway.

reaction | equation | compartment | EC | gene rule | PMID
RXN-15678: no name ENZRXN-23079 | 2 ATP + L-phenylalanine + L-serine => 2 H+ + 2 phosphate + 2 ADP + cyclo(L-Phe-L-Ser) | CCO-CYTOSOL | - | PENSP4T00000010511 | -
RXN-15679: cyclo(L-Phe-L-Ser) monooxygenase | cyclo(L-Phe-L-Ser) + 2 H+ + 2 oxygen + 2 NAD(P)H => 3-benzyl-3,6-dihydroxy-6-(hydroxymethyl)-diketopiperazine + 2 H2O + 2 NAD(P)+ | CCO-CYTOSOL | - | PENSP4T00000000744 | -
RXN-15681: 3-benzyl-3,6 -bis(glutathione)- 6-(hydroxymethyl)-diketopiperazine gamma-glutamyltransferase | 3-benzyl-3,6 -bis(glutathione)- 6-(hydroxymethyl)-diketopiperazine => 2 5-oxo-L-proline + 3-benzyl-3,6 -bis(cysteinylglycine)- 6-(hydroxymethyl)-diketopiperazine | CCO-CYTOSOL | - | PENSP4T00000001700 | -
RXN-15682: no name ENZRXN-23083 | 3-benzyl-3,6 -bis(cysteinylglycine)- 6-(hydroxymethyl)-diketopiperazine + 2 H2O => 3-benzyl-3,6 -bis(cysteinyl)- 6-(hydroxymethyl)-diketopiperazine + 2 glycine | CCO-CYTOSOL | - | PENSP4T00000009608 | -